# beta-Alanine metabolism - Clostridium butyricum
KEGG pathway cbut00410
Organism: Clostridium butyricum (Prokaryotes > Bacteria > Clostridia > Clostridium)
The steps and any description are KEGG's general ones. This genome's genes are matched to them by orthology.
Class: Metabolism > Metabolism of other amino acids

Pyrimidine degradation, uracil => beta-alanine, thymine => 3-aminoisobutanoate (module M00046, partly present)
1. Uracil <=> 5,6-Dihydrouracil. 5,6-Dihydrouracil + NAD+ <=> Uracil + NADH + H+ (R00977, EC 1.3.1.1). Catalysed by dihydropyrimidine dehydrogenase (NAD+) subunit PreA: ATN24_19215.
2. 5,6-Dihydrouracil <=> 3-Ureidopropionate. 5,6-Dihydrouracil + H2O <=> 3-Ureidopropionate (R02269, EC 3.5.2.2). Catalysed by dihydropyrimidinase: ATN24_20200, ATN24_19210.
3. 3-Ureidopropionate <=> beta-Alanine. 3-Ureidopropionate + H2O <=> beta-Alanine + CO2 + Ammonia (R00905, EC 3.5.1.6). Catalysed by beta-ureidopropionase / N-carbamoyl-L-amino-acid hydrolase: ATN24_19185.
4. New starting compound: Thymine => (R)-5,6-Dihydrothymine. (R)-5,6-Dihydrothymine + NAD+ <=> Thymine + NADH + H+ (R11026, EC 1.3.1.1). Catalysed by dihydropyrimidine dehydrogenase (NAD+) subunit PreA: ATN24_19215.
5. (R)-5,6-Dihydrothymine => (R)-3-Ureidoisobutyrate. (R)-5,6-Dihydrothymine + H2O <=> (R)-3-Ureidoisobutyrate (R03055, EC 3.5.2.2). Catalysed by dihydropyrimidinase: ATN24_20200, ATN24_19210.
6. (R)-3-Ureidoisobutyrate => (R)-3-Amino-2-methylpropanoate. (R)-3-Ureidoisobutyrate + H2O <=> (R)-3-Amino-2-methylpropanoate + CO2 + Ammonia (R04666, EC 3.5.1.6). Catalysed by beta-ureidopropionase / N-carbamoyl-L-amino-acid hydrolase: ATN24_19185.

Further reactions
- Propanoyl-CoA <=> Propenoyl-CoA. Electron-transferring flavoprotein + Propanoyl-CoA <=> Reduced electron-transferring flavoprotein + Propenoyl-CoA (R04432, EC 1.3.8.1). Catalysed by butyryl-CoA dehydrogenase: ATN24_03155.
- beta-Alanine <=> 3-Oxopropanoate. beta-Alanine + 2-Oxoglutarate <=> 3-Oxopropanoate + L-Glutamate (R00908, EC 2.6.1.120, 2.6.1.19). Catalysed by 4-aminobutyrate aminotransferase / (S)-3-amino-2-methylpropionate transaminase / 5-aminovalerate transaminase: ATN24_08320; beta-alanine---2-oxoglutarate transaminase: ATN24_17790, ATN24_00665.
- beta-Alanine => Pantothenate. ATP + (R)-Pantoate + beta-Alanine <=> AMP + Diphosphate + Pantothenate (R02473, EC 6.3.2.1). Catalysed by pantoate--beta-alanine ligase: ATN24_09945.
- L-Aspartate => beta-Alanine. L-Aspartate <=> beta-Alanine + CO2 (R00489, EC 4.1.1.11). Catalysed by aspartate 1-decarboxylase: ATN24_09940.
- 3-Aminopropanal => beta-Alanine. 3-Aminopropanal + NAD+ + H2O <=> beta-Alanine + NADH + H+ (R00904, EC 1.2.1.3). Catalysed by aldehyde dehydrogenase (NAD+): ATN24_12345.
- 4-Aminobutyraldehyde => 4-Aminobutanoate. 4-Aminobutyraldehyde + NAD+ + H2O <=> 4-Aminobutanoate + NADH + H+ (R02549, EC 1.2.1.3). Catalysed by aldehyde dehydrogenase (NAD+): ATN24_12345.
